Organism: Aeropyrum pernix K1, genome GCF_000011125.1 (Crenarchaeota); 16 of 23 orthologous groups of one pathway present.

- AroGA, 3-deoxy-D-arabino-heptulosonate 7-phosphate (DAHP) synthase (COG2876; EC 2.5.1.54): APE_RS02170 (WP_010865844.1, 270 aa)
  D-erythrose 4-phosphate + phosphoenolpyruvate + H2O = 7-phospho-2-dehydro-3-deoxy-D-arabino-heptonate + phosphate
- AroB, 3-dehydroquinate synthetase (COG0337; EC 4.2.3.4): APE_RS02165 (WP_010865843.1, 358 aa)
  7-phospho-2-dehydro-3-deoxy-D-arabino-heptonate = 3-dehydroquinate + phosphate
- AroD, 3-dehydroquinate dehydratase (COG0710; EC 4.2.1.10): APE_RS02160 (WP_010865842.1, 222 aa)
  3-dehydroquinate = 3-dehydroshikimate + H2O
- AroE, Shikimate 5-dehydrogenase (COG0169; EC 1.1.1.25): APE_RS02155 (WP_010865841.1, 273 aa)
  shikimate + NADP(+) = 3-dehydroshikimate + NADPH + H(+)
- AroK2, Archaeal shikimate kinase (COG1685; EC 2.7.1.71): APE_RS02150 (WP_010865840.1, 280 aa)
  shikimate + ATP = 3-phosphoshikimate + ADP + H(+)
- AroA, 5-enolpyruvylshikimate-3-phosphate synthase (COG0128; EC 2.5.1.19): APE_RS02145 (WP_158298221.1, 426 aa), APE_RS04740 (WP_148679046.1, 427 aa)
  3-phosphoshikimate + phosphoenolpyruvate = 5-O-(1-carboxyvinyl)-3-phosphoshikimate + phosphate
- AroC, Chorismate synthase (COG0082; EC 4.2.3.5): APE_RS02140 (WP_010865838.1, 380 aa)
  5-O-(1-carboxyvinyl)-3-phosphoshikimate = chorismate + phosphate
- PheA, Chorismate mutase (COG1605; EC 5.4.99.5): APE_RS02135 (WP_010865837.1, 83 aa)
  chorismate = prephenate
- TyrA, Prephenate dehydrogenase (COG0287; EC 1.3.1.12): APE_RS02130 (WP_010865836.1, 268 aa)
  prephenate + NAD(+) = 3-(4-hydroxyphenyl)pyruvate + CO2 + NADH
- TrpE, Anthranilate/para-aminobenzoate synthases component I (COG0147): APE_RS08535 (WP_010867081.1, 438 aa)
- PabA, Anthranilate/para-aminobenzoate synthase component II (glutamine amidotransferase) (COG0512): APE_RS08540 (WP_010867082.1, 196 aa)
- TrpD, Anthranilate phosphoribosyltransferase glycosyltransferase domain (COG0547; EC 2.4.2.18): APE_RS08530 (WP_010867080.1, 345 aa)
  N-(5-phospho-beta-D-ribosyl)anthranilate + diphosphate = 5-phospho-alpha-D-ribose 1-diphosphate + anthranilate
- TrpF, Phosphoribosylanthranilate isomerase (COG0135; EC 5.3.1.24): APE_RS08515 (WP_158298276.1, 214 aa)
  N-(5-phospho-beta-D-ribosyl)anthranilate = 1-(2-carboxyphenylamino)-1-deoxy-D-ribulose 5-phosphate
- TrpC, Indole-3-glycerol phosphate synthase (COG0134; EC 4.1.1.48): APE_RS08510 (WP_010867076.1, 261 aa)
  1-(2-carboxyphenylamino)-1-deoxy-D-ribulose 5-phosphate + H(+) = (1S,2R)-1-C-(indol-3-yl)glycerol 3-phosphate + CO2 + H2O
- TrpA, Tryptophan synthase alpha chain (COG0159; EC 4.2.1.20): APE_RS08525 (WP_010867079.1, 252 aa)
  (1S,2R)-1-C-(indol-3-yl)glycerol 3-phosphate + L-serine = D-glyceraldehyde 3-phosphate + L-tryptophan + H2O
- TrpB2, Predicted alternative tryptophan synthase beta-subunit (paralog of TrpB) (COG1350; EC 4.2.1.20): APE_RS07785 (WP_010866934.1, 449 aa), APE_RS08520 (WP_010867078.1, 427 aa)
  (1S,2R)-1-C-(indol-3-yl)glycerol 3-phosphate + L-serine = D-glyceraldehyde 3-phosphate + L-tryptophan + H2O
Not found in this genome: AroG1 (COG0722), AroG2 (COG3200), AroQ (COG0757), AroK (COG0703), AroH (COG4401), PheA2 (COG0077), TrpB (COG0133)

Pathway or system: Aromatic amino acid biosynthesis.
